Nonribosomal peptide structures - Herbinix luporum
KEGG pathway hsd01054
Organism: Herbinix luporum (Prokaryotes > Bacteria > Clostridia > Herbinix)
The steps and any description are KEGG's general ones. This genome's genes are matched to them by orthology.
Class: Metabolism > Metabolism of terpenoids and polyketides

[Genes]
* SD1D_1578: hypothetical protein [K01779; EC 5.1.1.13]
